Organism: Roseivivax jejudonensis. Proteins placed by automatic annotation (unreviewed entries).

Sub-pathway: (S)-dihydroorotate from bicarbonate
Step 1 of 3: carbamoyl-phosphate synthase (glutamine-hydrolyzing) (EC 6.3.5.5); glutaminase (EC 3.5.1.2). Genes: carA (ROJ8625_01840, A0A1X6Z3T9)
  hydrogencarbonate + L-glutamine + 2 ATP + H2O = carbamoyl phosphate + L-glutamate + 2 ADP + phosphate + 2 H(+) [RHEA:18633]
  L-glutamine + H2O = L-glutamate + NH4(+) [RHEA:15889]
Step 1 of 3: carbamoyl-phosphate synthase (glutamine-hydrolyzing) (EC 6.3.5.5); carbamoyl-phosphate synthase (ammonia) (EC 6.3.4.16). Genes: carB (ROJ8625_00905, A0A1X6YJ46)
  hydrogencarbonate + L-glutamine + 2 ATP + H2O = carbamoyl phosphate + L-glutamate + 2 ADP + phosphate + 2 H(+) [RHEA:18633]
  hydrogencarbonate + NH4(+) + 2 ATP = carbamoyl phosphate + 2 ADP + phosphate + 2 H(+) [RHEA:18029]
Step 2 of 3: aspartate carbamoyltransferase (EC 2.1.3.2). Genes: pyrB (ROJ8625_02318, A0A1X6ZCE4)
  carbamoyl phosphate + L-aspartate = N-carbamoyl-L-aspartate + phosphate + H(+) [RHEA:20013]
Step 3 of 3: dihydroorotase (EC 3.5.2.3). Genes: pyrC_1 (ROJ8625_01787, A0A1X6Z2U9)
  (S)-dihydroorotate + H2O = N-carbamoyl-L-aspartate + H(+) [RHEA:24296]

Sub-pathway: orotate from (S)-dihydroorotate (quinone route)
Step 1 of 1: dihydroorotate dehydrogenase (quinone) (EC 1.3.5.2). Genes: pyrD (ROJ8625_02636, A0A1X6ZI29)
  (S)-dihydroorotate + a quinone = orotate + a quinol [RHEA:30187]

Sub-pathway: UMP from orotate
Step 1 of 2: orotate phosphoribosyltransferase (EC 2.4.2.10). Genes: pyrE (ROJ8625_01788, A0A1X6Z282)
  orotidine 5'-phosphate + diphosphate = orotate + 5-phospho-alpha-D-ribose 1-diphosphate [RHEA:10380]
Step 2 of 2: orotidine-5'-phosphate decarboxylase (EC 4.1.1.23). Genes: ROJ8625_03603 (A0A1X7A315)
  orotidine 5'-phosphate + H(+) = UMP + CO2 [RHEA:11596]

Pathway: UMP biosynthesis via de novo pathway (pyrimidine metabolism) in Roseivivax jejudonensis.
